Organism: Halomonas cerina. Proteins placed by automatic annotation (unreviewed entries).

Sub-pathway: S-adenosyl-L-methionine from L-methionine
Step 1 of 1: methionine adenosyltransferase (EC 2.5.1.6). Genes: metK (FHR94_003277, A0A839VA31)
  L-methionine + ATP + H2O = S-adenosyl-L-methionine + phosphate + diphosphate [RHEA:21080]

Pathway: S-adenosyl-L-methionine biosynthesis (amino-acid biosynthesis) in Halomonas cerina.
